Cell cycle organisation > mitosis and meiosis > sister chromatid separation > cohesin dissociation > separase (ESP1)
Citrus clementina, MapMan bin assignment (PLAZA 5.0)

Identifier: 13.3.4.4.3
Parent bin: Cell cycle organisation > mitosis and meiosis > sister chromatid separation > cohesin dissociation

Genes assigned to this bin (1):
- LOC18042497 (separase)
